Prephenate biosynthesis in Talaromyces atroroseus

Class: Metabolic intermediate biosynthesis. Proteins placed by automatic annotation (unreviewed entries).

Sub-pathway: prephenate from chorismate
Step 1 of 1: chorismate mutase (EC 5.4.99.5). Genes: UA08_07204 (A0A225AB54)
  chorismate = prephenate [RHEA:13897]
